Tartrate degradation in Frigidibacter mobilis

Class: Carbohydrate acid metabolism. Proteins placed by automatic annotation (unreviewed entries).

Sub-pathway: 2-hydroxy-3-oxosuccinate from L-tartrate
Step 1 of 1: tartrate dehydrogenase (EC 1.1.1.93); tartrate decarboxylase (EC 4.1.1.73); D-malate dehydrogenase (decarboxylating) (EC 1.1.1.83). Genes: AKL17_3217 (A0A161HCG5)
  (2R,3S)-tartrate + NAD(+) = 2-hydroxy-3-oxosuccinate + NADH + H(+) [RHEA:16457]
  (2R,3R)-tartrate + H(+) = (R)-glycerate + CO2 [RHEA:13317]
  (R)-malate + NAD(+) = pyruvate + CO2 + NADH [RHEA:18365]
  tartrate + NAD(+) = 2-hydroxy-3-oxosuccinate + NADH + H(+) [RHEA:18853]
  (2R,3R)-tartrate + NAD(+) = 2-hydroxy-3-oxosuccinate + NADH + H(+) [RHEA:15209]
Step 1 of 1: D-malate dehydrogenase (decarboxylating) (EC 1.1.1.83); tartrate decarboxylase (EC 4.1.1.73); tartrate dehydrogenase (EC 1.1.1.93). Genes: AKL17_1643 (A0A159Z1P4)
  (R)-malate + NAD(+) = pyruvate + CO2 + NADH [RHEA:18365]
  (2R,3R)-tartrate + H(+) = (R)-glycerate + CO2 [RHEA:13317]
  (2R,3S)-tartrate + NAD(+) = 2-hydroxy-3-oxosuccinate + NADH + H(+) [RHEA:16457]
  (2R,3R)-tartrate + NAD(+) = 2-hydroxy-3-oxosuccinate + NADH + H(+) [RHEA:15209]
  tartrate + NAD(+) = 2-hydroxy-3-oxosuccinate + NADH + H(+) [RHEA:18853]
